Citrate cycle (TCA cycle) - Pantoea agglomerans C410P1
KEGG pathway pagc00020
Organism: Pantoea agglomerans C410P1 (Prokaryotes > Bacteria > Enterobacteria > Pantoea)
The steps and any description are KEGG's general ones. This genome's genes are matched to them by orthology.
Class: Metabolism > Carbohydrate metabolism

The citrate cycle (TCA cycle, Krebs cycle) is an important aerobic pathway for the final steps of the oxidation of carbohydrates and fatty acids. The cycle starts with acetyl-CoA, the activated form of acetate, derived from glycolysis and pyruvate oxidation for carbohydrates and from beta oxidation of fatty acids. The two-carbon acetyl group in acetyl-CoA is transferred to the four-carbon compound of oxaloacetate to form the six-carbon compound of citrate. In a series of reactions two carbons in citrate are oxidized to CO2 and the reaction pathway supplies NADH for use in the oxidative phosphorylation and other metabolic processes. The pathway also supplies important precursor metabolites including 2-oxoglutarate. At the end of the cycle the remaining four-carbon part is transformed back to oxaloacetate. According to the genome sequence data, many organisms seem to lack genes for the full cycle, but contain genes for specific segments.

## Citrate cycle (TCA cycle, Krebs cycle) (module M00009, complete in this genome)
1. Acetyl-CoA + Oxaloacetate <=> Citrate. Citrate + CoA <=> Acetyl-CoA + H2O + Oxaloacetate (R00351, EC 2.3.3.1). Catalysed by citrate synthase: BEE12_12505.
2. Citrate <=> Isocitrate. Citrate <=> cis-Aconitate + H2O (R01325, EC 4.2.1.3). Catalysed by aconitate hydratase: BEE12_17405; aconitate hydratase 2 / 2-methylisocitrate dehydratase: BEE12_10490. Then: Isocitrate <=> cis-Aconitate + H2O (R01900, EC 4.2.1.3). Catalysed by aconitate hydratase: BEE12_17405; aconitate hydratase 2 / 2-methylisocitrate dehydratase: BEE12_10490. Alternatively: Citrate <=> Isocitrate (R01324, EC 4.2.1.3). Catalysed by aconitate hydratase: BEE12_17405; aconitate hydratase 2 / 2-methylisocitrate dehydratase: BEE12_10490.
3. Isocitrate => 2-Oxoglutarate. Isocitrate + NADP+ <=> Oxalosuccinate + NADPH + H+ (R01899, EC 1.1.1.42). Catalysed by isocitrate dehydrogenase: BEE12_14435. Then: Oxalosuccinate <=> 2-Oxoglutarate + CO2 (R00268, EC 1.1.1.42). Catalysed by isocitrate dehydrogenase: BEE12_14435. Alternatively: Isocitrate + NADP+ <=> 2-Oxoglutarate + CO2 + NADPH + H+ (R00267, EC 1.1.1.42). Catalysed by isocitrate dehydrogenase: BEE12_14435.
4. 2-Oxoglutarate + Enzyme N6-(lipoyl)lysine => [Dihydrolipoyllysine-residue succinyltransferase] S-succinyldihydrolipoyllysine. 2-Oxoglutarate + Thiamin diphosphate <=> 3-Carboxy-1-hydroxypropyl-ThPP + CO2 (R00621, EC 1.2.4.2). Catalysed by 2-oxoglutarate dehydrogenase E1 component: BEE12_12530. Then: 3-Carboxy-1-hydroxypropyl-ThPP + Enzyme N6-(lipoyl)lysine <=> [Dihydrolipoyllysine-residue succinyltransferase] S-succinyldihydrolipoyllysine + Thiamin diphosphate (R03316, EC 1.2.4.2). Catalysed by 2-oxoglutarate dehydrogenase E1 component: BEE12_12530. Alternatively: 2-Oxoglutarate + Enzyme N6-(lipoyl)lysine <=> [Dihydrolipoyllysine-residue succinyltransferase] S-succinyldihydrolipoyllysine + CO2 (R01700, EC 1.2.4.2). Catalysed by 2-oxoglutarate dehydrogenase E1 component: BEE12_12530.
5. [Dihydrolipoyllysine-residue succinyltransferase] S-succinyldihydrolipoyllysine <=> Succinyl-CoA + Enzyme N6-(dihydrolipoyl)lysine. Succinyl-CoA + Enzyme N6-(dihydrolipoyl)lysine <=> CoA + [Dihydrolipoyllysine-residue succinyltransferase] S-succinyldihydrolipoyllysine (R02570, EC 2.3.1.61). Catalysed by 2-oxoglutarate dehydrogenase E2 component (dihydrolipoamide succinyltransferase): BEE12_12535.
6. Enzyme N6-(dihydrolipoyl)lysine <=> Enzyme N6-(lipoyl)lysine. Enzyme N6-(dihydrolipoyl)lysine + NAD+ <=> Enzyme N6-(lipoyl)lysine + NADH + H+ (R07618, EC 1.8.1.4). Catalysed by dihydrolipoyl dehydrogenase: BEE12_10465.
7. Succinyl-CoA <=> Succinate. ATP + Succinate + CoA <=> ADP + Orthophosphate + Succinyl-CoA (R00405, EC 6.2.1.5). Catalysed by succinyl-CoA synthetase alpha subunit: BEE12_12545; succinyl-CoA synthetase beta subunit: BEE12_12540.
8. Succinate <=> Fumarate. Quinone + Succinate <=> Hydroquinone + Fumarate (R02164, EC 1.3.5.1). Catalysed by succinate dehydrogenase flavoprotein subunit: BEE12_12520; succinate dehydrogenase iron-sulfur subunit: BEE12_12525; succinate dehydrogenase cytochrome b subunit: BEE12_12510; succinate dehydrogenase membrane anchor subunit: BEE12_12515.
9. Fumarate <=> (S)-Malate. (S)-Malate <=> Fumarate + H2O (R01082, EC 4.2.1.2). Catalysed by fumarate hydratase, class I: BEE12_20065; fumarate hydratase, class II: BEE12_15970.
10. (S)-Malate => Oxaloacetate. (S)-Malate + NAD+ <=> Oxaloacetate + NADH + H+ (R00342, EC 1.1.1.37). Catalysed by malate dehydrogenase: BEE12_04525. Alternatively: (S)-Malate + Quinone <=> Oxaloacetate + Hydroquinone (R00361, EC 1.1.5.4). Catalysed by malate dehydrogenase (quinone): BEE12_05940, BEE12_20095.

## Pyruvate oxidation, pyruvate => acetyl-CoA (module M00307, complete in this genome)
1. Pyruvate + Thiamin diphosphate => 2-(alpha-Hydroxyethyl)thiamine diphosphate. Pyruvate + Thiamin diphosphate <=> 2-(alpha-Hydroxyethyl)thiamine diphosphate + CO2 (R00014, EC 1.2.4.1). Catalysed by pyruvate dehydrogenase E1 component: BEE12_10455.
2. 2-(alpha-Hydroxyethyl)thiamine diphosphate + Enzyme N6-(lipoyl)lysine <=> [Dihydrolipoyllysine-residue acetyltransferase] S-acetyldihydrolipoyllysine + Thiamin diphosphate (R03270, EC 1.2.4.1). Catalysed by pyruvate dehydrogenase E1 component: BEE12_10455.
3. [Dihydrolipoyllysine-residue acetyltransferase] S-acetyldihydrolipoyllysine <=> Acetyl-CoA + Enzyme N6-(dihydrolipoyl)lysine. Acetyl-CoA + Enzyme N6-(dihydrolipoyl)lysine <=> CoA + [Dihydrolipoyllysine-residue acetyltransferase] S-acetyldihydrolipoyllysine (R02569, EC 2.3.1.12). Catalysed by pyruvate dehydrogenase E2 component (dihydrolipoyllysine-residue acetyltransferase): aceF (BEE12_10460).
* Alternative to steps 1-3: Pyruvate => Acetyl-CoA. Pyruvate + CoA + NAD+ <=> Acetyl-CoA + CO2 + NADH + H+ (R00209, EC 1.2.1.104). Catalysed by pyruvate dehydrogenase E1 component: BEE12_10455; dihydrolipoyl dehydrogenase: BEE12_10465; pyruvate dehydrogenase E2 component (dihydrolipoyllysine-residue acetyltransferase): aceF.
4. Enzyme N6-(dihydrolipoyl)lysine <=> Enzyme N6-(lipoyl)lysine. Reaction R07618 (BEE12_10465), as in step 6 of module M00009.

## Further reactions
* Oxaloacetate => Phosphoenolpyruvate. ATP + Oxaloacetate <=> ADP + Phosphoenolpyruvate + CO2 (R00341, EC 4.1.1.49). Catalysed by phosphoenolpyruvate carboxykinase (ATP): BEE12_05225.

## Compounds on the reference map, across all species
Pyruvate; Acetyl-CoA; 2-Oxoglutarate; Oxaloacetate; Succinate; Thiamin diphosphate; Phosphoenolpyruvate; Succinyl-CoA; Fumarate; (S)-Malate; Citrate; Isocitrate; cis-Aconitate; 2-(alpha-Hydroxyethyl)thiamine diphosphate; Oxalosuccinate; 3-Carboxy-1-hydroxypropyl-ThPP; Enzyme N6-(lipoyl)lysine; Enzyme N6-(dihydrolipoyl)lysine; [Dihydrolipoyllysine-residue succinyltransferase] S-succinyldihydrolipoyllysine; [Dihydrolipoyllysine-residue acetyltransferase] S-acetyldihydrolipoyllysine

## Modules complete in this genome
* Citrate cycle, first carbon oxidation, oxaloacetate => 2-oxoglutarate (M00010)
* Citrate cycle, second carbon oxidation, 2-oxoglutarate => oxaloacetate (M00011)
* Gluconeogenesis, oxaloacetate => fructose-6P (M00003)
* Citrate cycle (TCA cycle, Krebs cycle) (M00009)
* Pyruvate oxidation, pyruvate => acetyl-CoA (M00307)

## Related pathways
* Glycolysis / Gluconeogenesis; Ascorbate and aldarate metabolism; Fatty acid biosynthesis; Fatty acid degradation; Oxidative phosphorylation; Arginine biosynthesis; Alanine, aspartate and glutamate metabolism; Valine, leucine and isoleucine degradation; Tyrosine metabolism; D-Amino acid metabolism; Glyoxylate and dicarboxylate metabolism
